ATGSTF13
Organism: Arabidopsis thaliana

Receptors in cell-cell communication lists:
1. AT1G16260: listed by PlantPhoneDB; from orthologs
2. AT1G17910: listed by PlantPhoneDB; from orthologs
3. AT1G19390: listed by PlantPhoneDB; from orthologs
4. AT1G25390: listed by PlantPhoneDB; from orthologs
5. AT1G69730: listed by PlantPhoneDB; from orthologs
6. AT1G69910: listed by PlantPhoneDB; from orthologs
7. AT2G23450: listed by PlantPhoneDB; from orthologs
8. AT3G25490: listed by PlantPhoneDB; from orthologs
9. AT3G53840: listed by PlantPhoneDB; from orthologs
10. AT4G31100: listed by PlantPhoneDB; from orthologs
11. AT4G31110: listed by PlantPhoneDB; from orthologs
12. AT5G02070: listed by PlantPhoneDB; from orthologs
13. AT5G66790: listed by PlantPhoneDB; from orthologs
14. RFO1: listed by PlantPhoneDB; from orthologs
15. WAK1 (Wall-associated receptor kinase 1): listed by PlantPhoneDB; from orthologs
16. WAK2 (Wall-associated receptor kinase 2): listed by PlantPhoneDB; from orthologs
17. WAK3 (Wall-associated receptor kinase 3): listed by PlantPhoneDB; from orthologs
18. WAK4 (Wall-associated receptor kinase 4): listed by PlantPhoneDB; from orthologs
19. WAK5 (Wall-associated receptor kinase 5): listed by PlantPhoneDB; from orthologs
20. WAKL1 (Wall-associated receptor kinase-like 1): listed by PlantPhoneDB; from orthologs
21. WAKL10 (Wall-associated receptor kinase-like 10): listed by PlantPhoneDB; from orthologs
22. WAKL2 (Wall-associated receptor kinase-like 2): listed by PlantPhoneDB; from orthologs
23. WAKL3 (Wall-associated receptor kinase-like 3): listed by PlantPhoneDB; from orthologs
24. WAKL4 (Wall-associated receptor kinase-like 4): listed by PlantPhoneDB; from orthologs
25. WAKL5 (Wall-associated receptor kinase-like 5): listed by PlantPhoneDB; from orthologs
26. WAKL6 (Wall-associated receptor kinase-like 6): listed by PlantPhoneDB; from orthologs